Zymoseptoria_brevis_gca_000966595.ASM96659v1-M-810.5470989024957 (icakin/zt-temperature-prothioconazole): Carbon fixation in photosynthetic organisms
Organism: Zymoseptoria brevis
3 reactions and 3 genes.
The model file names no subsystems; reactions are grouped by the subsystem or pathway that their identifiers have in BiGG, VMH, KEGG or MetaCyc, so a group may be only a fragment of its pathway.

1. D-Fructose 6-phosphate:D-glyceraldehyde-3-phosphate glycolaldehyde transferase (2.2.1.1)
   D-erythrose 4-phosphate(2-) + D-xylulose 5-phosphate ⇌ beta-D-fructofuranose 6-phosphate(2-) + D-glyceraldehyde 3-phosphate(2-)  (cytosol)
   Genes: KJX96608

2. sedoheptulose 1.7-bisphosphate D-glyceraldehyde-3-phosphate-lyase (4.1.2.13)
   glycerone phosphate + D-erythrose 4-phosphate(2-) ⇌ sedoheptulose 1,7-bisphosphate(4-)  (cytosol)
   Genes: KJY01647

3. Sedoheptulose 1.7-bisphosphate 1-phosphohydrolase (3.1.3.11|3.1.3.37)
   water + sedoheptulose 1,7-bisphosphate(4-) → hydrogenphosphate + sedoheptulose 7-phosphate(2-)  (cytosol)
   Genes: KJX93950

Genes: KJX96608, KJX93950, KJY01647